Pentose phosphate pathway in Thalassorhabdomicrobium marinisediminis

Class: Carbohydrate degradation. Proteins placed by automatic annotation (unreviewed entries).

Sub-pathway: D-ribose 5-phosphate from D-ribulose 5-phosphate (non-oxidative stage)
Step 1 of 1: ribose-5-phosphate isomerase (EC 5.3.1.6). Genes: rpiA (DC363_07430, A0A2T7FXT1)
  aldehydo-D-ribose 5-phosphate = D-ribulose 5-phosphate [RHEA:14657]

Sub-pathway: D-glyceraldehyde 3-phosphate and beta-D-fructose 6-phosphate from D-ribose 5-phosphate and D-xylulose 5-phosphate (non-oxidative stage)
Step 2 of 3: transaldolase (EC 2.2.1.2). Genes: fsa (DC363_13445, A0A2T7FUH7)
  D-sedoheptulose 7-phosphate + D-glyceraldehyde 3-phosphate = D-erythrose 4-phosphate + beta-D-fructose 6-phosphate [RHEA:17053]

Sub-pathway: D-ribulose 5-phosphate from D-glucose 6-phosphate (oxidative stage)
Step 1 of 3: glucose-6-phosphate dehydrogenase (NADP(+)) (EC 1.1.1.49); glucose-6-phosphate dehydrogenase [NAD(P)(+)] (EC 1.1.1.363). Genes: zwf (DC363_11890, A0A2T7FV32)
  D-glucose 6-phosphate + NADP(+) = 6-phospho-D-glucono-1,5-lactone + NADPH + H(+) [RHEA:15841]
Step 2 of 3: 6-phosphogluconolactonase (EC 3.1.1.31). Genes: pgl (DC363_11885, A0A2T7FV16)
  6-phospho-D-glucono-1,5-lactone + H2O = 6-phospho-D-gluconate + H(+) [RHEA:12556]
Step 3 of 3: phosphogluconate dehydrogenase (NADP(+)-dependent, decarboxylating) (EC 1.1.1.44). Genes: DC363_09190 (A0A2T7FX00)
  6-phospho-D-gluconate + NADP(+) = D-ribulose 5-phosphate + CO2 + NADPH [RHEA:10116]
